Purine metabolism - Lepeophtheirus salmonis (salmon louse)
KEGG pathway lsm00230
Organism: Lepeophtheirus salmonis (salmon louse) (Eukaryotes > Animals > other Arthropods > Crustaceans)
Genes are placed on KEGG's reference pathway by orthology. The organism may not use every step.
Class: Metabolism > Nucleotide metabolism

Adenine ribonucleotide degradation, AMP => Urate (module M00958, complete in this genome):
1. AMP => IMP. AMP + H2O <=> IMP + Ammonia (R00181, EC 3.5.4.6). Catalysed by AMP deaminase: AMPdeam (121115188).
2. IMP => Inosine. IMP + H2O <=> Inosine + Orthophosphate (R01126, EC 3.1.3.5). Catalysed by 5'-nucleotidase: 121117483, Nt5b (121125807); 5'-nucleotidase: 121114354, 121114361, 121114582, 121122401, 121124714, 121129831, 121130647.
3. From the substrate of step 1: AMP => Adenosine. AMP + H2O <=> Adenosine + Orthophosphate (R00183, EC 3.1.3.5). Catalysed by 5'-nucleotidase: 121117483, Nt5b; 5'-nucleotidase: 121114354, 121114361, 121114582, 121122401, 121124714, 121129831, 121130647.
4. Adenosine => Inosine. Adenosine + H2O <=> Inosine + Ammonia (R01560, EC 3.5.4.4). Catalysed by adenosine deaminase: 121114710; adenosine deaminase CECR1: 121126208, 121126430.
5. Inosine <=> Hypoxanthine. Inosine + Orthophosphate <=> Hypoxanthine + alpha-D-Ribose 1-phosphate (R01863, EC 2.4.2.1). Catalysed by purine-nucleoside phosphorylase: 121115027, 121121679.
6. Hypoxanthine => Xanthine. Hypoxanthine + NAD+ + H2O <=> Xanthine + NADH + H+ (R01768, EC 1.17.1.4). Catalysed by xanthine dehydrogenase/oxidase: 121122557, 121123168, 121124867, 121129430. Alternatively: Hypoxanthine + Oxygen + H2O <=> Xanthine + Hydrogen peroxide (R01769, EC 1.17.3.2). Catalysed by xanthine dehydrogenase/oxidase: 121122557, 121123168, 121124867, 121129430.
7. Xanthine => Urate. Xanthine + NAD+ + H2O <=> Urate + NADH + H+ (R02103, EC 1.17.1.4). Catalysed by xanthine dehydrogenase/oxidase: 121122557, 121123168, 121124867, 121129430. Alternatively: Xanthine + H2O + Oxygen <=> Urate + Hydrogen peroxide (R02107, EC 1.17.3.2). Catalysed by xanthine dehydrogenase/oxidase: 121122557, 121123168, 121124867, 121129430.

Adenine ribonucleotide biosynthesis, IMP => ADP,ATP (module M00049, complete in this genome):
1. IMP => N6-(1,2-Dicarboxyethyl)-AMP. GTP + IMP + L-Aspartate <=> GDP + Orthophosphate + N6-(1,2-Dicarboxyethyl)-AMP (R01135, EC 6.3.4.4). Catalysed by adenylosuccinate synthase: Adss (121118272).
2. N6-(1,2-Dicarboxyethyl)-AMP => AMP. N6-(1,2-Dicarboxyethyl)-AMP <=> Fumarate + AMP (R01083, EC 4.3.2.2). Catalysed by adenylosuccinate lyase: Adsl (121127818).
3. AMP <=> ADP. ATP + AMP <=> 2 ADP (R00127, EC 2.7.4.3). Catalysed by adenylate kinase: Ak2 (121117815), 121122397, 121123020, Ak1 (121127400), 121129092; adenylate kinase: Ak6 (121124550). Alternatively: Nucleoside triphosphate + AMP <=> NDP + ADP (R00333, EC 2.7.4.10). Catalysed by nucleoside-triphosphate--adenylate kinase: Ak3 (121119459).
4. ADP <=> ATP. ATP + NDP <=> ADP + Nucleoside triphosphate (R00331, EC 2.7.4.6). Catalysed by nucleoside-diphosphate kinase: 121123613, awd (121124193), nmdyn-D7 (121130310).

Guanine ribonucleotide biosynthesis, IMP => GDP,GTP (module M00050, complete in this genome):
1. IMP => Xanthosine 5'-phosphate. IMP + NAD+ + H2O <=> Xanthosine 5'-phosphate + NADH + H+ (R01130, EC 1.1.1.205). Catalysed by IMP dehydrogenase: ras (121113650).
2. Xanthosine 5'-phosphate => GMP. ATP + Xanthosine 5'-phosphate + Ammonia <=> AMP + Diphosphate + GMP (R01230, EC 6.3.5.2). Catalysed by GMP synthase (glutamine-hydrolysing): bur (121131961). Alternatively: ATP + Xanthosine 5'-phosphate + L-Glutamine + H2O <=> AMP + Diphosphate + GMP + L-Glutamate (R01231, EC 6.3.5.2). Catalysed by GMP synthase (glutamine-hydrolysing): bur.
3. GMP <=> GDP. ATP + GMP <=> ADP + GDP (R00332, EC 2.7.4.8). Catalysed by guanylate kinase: 121118927, 121123730.
4. GDP <=> GTP. ATP + GDP <=> ADP + GTP (R00330, EC 2.7.4.6). Catalysed by nucleoside-diphosphate kinase: 121123613, awd, nmdyn-D7.

Guanine ribonucleotide degradation, GMP => Urate (module M00959, complete in this genome):
1. GMP => Guanosine. GMP + H2O <=> Guanosine + Orthophosphate (R01227, EC 3.1.3.5). Catalysed by 5'-nucleotidase: 121117483, Nt5b; 5'-nucleotidase: 121114354, 121114361, 121114582, 121122401, 121124714, 121129831, 121130647.
2. Guanosine <=> Guanine. Guanosine + Orthophosphate <=> Guanine + alpha-D-Ribose 1-phosphate (R02147, EC 2.4.2.1). Catalysed by purine-nucleoside phosphorylase: 121115027, 121121679.
3. Guanine => Xanthine. Guanine + H2O <=> Xanthine + Ammonia (R01676, EC 3.5.4.3). Catalysed by guanine deaminase: DhpD (121123752).
4. Xanthine => Urate. Reaction R02103 (121122557, 121123168, 121124867, 121129430), as in step 7 of module M00958. Alternatively: Reaction R02107 (121122557, 121123168, 121124867, 121129430), as in step 7 of module M00958.

Deoxyribonucleotide biosynthesis, ADP/GDP/CDP/UDP => dATP/dGTP/dCTP/dUTP (module M00053, complete in this genome):
1. ADP => dADP. dADP + Thioredoxin disulfide + H2O <=> Thioredoxin + ADP (R02017, EC 1.17.4.1). Catalysed by ribonucleoside-diphosphate reductase subunit M1: RnrL (121119207); ribonucleoside-diphosphate reductase subunit M2: RnrS (121124776).
2. dADP <=> dATP. ATP + dADP <=> ADP + dATP (R01137, EC 2.7.4.6). Catalysed by nucleoside-diphosphate kinase: 121123613, awd, nmdyn-D7.
3. New starting compound: GDP => dGDP. dGDP + Thioredoxin disulfide + H2O <=> GDP + Thioredoxin (R02019, EC 1.17.4.1). Catalysed by ribonucleoside-diphosphate reductase subunit M1: RnrL; ribonucleoside-diphosphate reductase subunit M2: RnrS.
4. dGDP <=> dGTP. ATP + dGDP <=> ADP + dGTP (R01857, EC 2.7.4.6). Catalysed by nucleoside-diphosphate kinase: 121123613, awd, nmdyn-D7.
5. New starting compound: CDP => dCDP. dCDP + Thioredoxin disulfide + H2O <=> Thioredoxin + CDP (R02024, EC 1.17.4.1). Catalysed by ribonucleoside-diphosphate reductase subunit M1: RnrL; ribonucleoside-diphosphate reductase subunit M2: RnrS.
6. dCDP => dCTP. ATP + dCDP <=> ADP + dCTP (R02326, EC 2.7.4.6). Catalysed by nucleoside-diphosphate kinase: 121123613, awd, nmdyn-D7.
7. New starting compound: UDP => dUDP. dUDP + Thioredoxin disulfide + H2O <=> Thioredoxin + UDP (R02018, EC 1.17.4.1). Catalysed by ribonucleoside-diphosphate reductase subunit M1: RnrL; ribonucleoside-diphosphate reductase subunit M2: RnrS.
8. dUDP => dUTP. ATP + dUDP <=> ADP + dUTP (R02331, EC 2.7.4.6). Catalysed by nucleoside-diphosphate kinase: 121123613, awd, nmdyn-D7.

Purine degradation, xanthine => urea (module M00546, partly present):
1. Xanthine => Urate. Reaction R02103 (121122557, 121123168, 121124867, 121129430), as in step 7 of module M00958. Alternatively: Reaction R02107 (121122557, 121123168, 121124867, 121129430), as in step 7 of module M00958.
2. Urate => 5-Hydroxyisourate. Urate + Oxygen + H2O <=> 5-Hydroxyisourate + Hydrogen peroxide (R02106, EC 1.7.3.3). Catalysed by urate oxidase: Uro (121119799).
3. 5-Hydroxyisourate => 5-Hydroxy-2-oxo-4-ureido-2,5-dihydro-1H-imidazole-5-carboxylate. 5-Hydroxyisourate + H2O <=> 5-Hydroxy-2-oxo-4-ureido-2,5-dihydro-1H-imidazole-5-carboxylate (R06601, EC 3.5.2.17). Catalysed by 5-hydroxyisourate hydrolase: 121125553.
4. 5-Hydroxy-2-oxo-4-ureido-2,5-dihydro-1H-imidazole-5-carboxylate => (S)-Allantoin. 5-Hydroxy-2-oxo-4-ureido-2,5-dihydro-1H-imidazole-5-carboxylate <=> (S)-Allantoin + CO2 (R06604, EC 4.1.1.97). Catalysed by 2-oxo-4-hydroxy-4-carboxy-5-ureidoimidazoline decarboxylase: 121122978, 121124577.
5. (S)-Allantoin <=> Allantoate. Reaction R02425. No gene is listed for this step.
6. Allantoate <=> Urea. Reaction R02422. No gene is listed for this step.

Further reactions:
  1-(5'-Phosphoribosyl)-5-amino-4-(N-succinocarboxamide)-imidazole <=> 1-(5'-Phosphoribosyl)-5-amino-4-imidazolecarboxamide. 1-(5'-Phosphoribosyl)-5-amino-4-(N-succinocarboxamide)-imidazole <=> Fumarate + 1-(5'-Phosphoribosyl)-5-amino-4-imidazolecarboxamide (R04559, EC 4.3.2.2). Catalysed by adenylosuccinate lyase: Adsl.
  D-Ribose 5-phosphate => 5-Phospho-alpha-D-ribose 1-diphosphate. ATP + D-Ribose 5-phosphate <=> AMP + 5-Phospho-alpha-D-ribose 1-diphosphate (R01049, EC 2.7.6.1). Catalysed by ribose-phosphate pyrophosphokinase: 121119917, 121132574.
  1-(5'-Phosphoribosyl)-5-amino-4-imidazolecarboxamide <=> 5-Amino-4-imidazolecarboxyamide. 1-(5'-Phosphoribosyl)-5-amino-4-imidazolecarboxamide + Diphosphate <=> 5-Amino-4-imidazolecarboxyamide + 5-Phospho-alpha-D-ribose 1-diphosphate (R04378, EC 2.4.2.7). Catalysed by adenine phosphoribosyltransferase: Aprt (121119515).
  Hypoxanthine => IMP. IMP + Diphosphate <=> Hypoxanthine + 5-Phospho-alpha-D-ribose 1-diphosphate (R01132, EC 2.4.2.8). Catalysed by hypoxanthine phosphoribosyltransferase: 121116992, 121121921.
  Adenine <=> Deoxyadenosine. Deoxyadenosine + Orthophosphate <=> Adenine + 2-Deoxy-D-ribose 1-phosphate (R02557, EC 2.4.2.1). Catalysed by purine-nucleoside phosphorylase: 121115027, 121121679.
  Deoxyadenosine => dAMP. ATP + Deoxyadenosine <=> ADP + dAMP (R02089, EC 2.7.1.145). Catalysed by deoxynucleoside kinase: 121121677, 121122856.
  dAMP <=> dADP. ATP + dAMP <=> ADP + dADP (R01547, EC 2.7.4.3). Catalysed by adenylate kinase: Ak2, 121122397, 121123020, Ak1, 121129092; adenylate kinase: Ak6.
  dAMP <=> Deoxyadenosine. dAMP + H2O <=> Deoxyadenosine + Orthophosphate (R02088, EC 3.1.3.5). Catalysed by 5'-nucleotidase: 121117483, Nt5b; 5'-nucleotidase: 121114354, 121114361, 121114582, 121122401, 121124714, 121129831, 121130647.
  Deoxyadenosine => Deoxyinosine. Deoxyadenosine + H2O <=> Deoxyinosine + Ammonia (R02556, EC 3.5.4.4). Catalysed by adenosine deaminase: 121114710; adenosine deaminase CECR1: 121126208, 121126430.
  Deoxyinosine <=> Hypoxanthine. Deoxyinosine + Orthophosphate <=> Hypoxanthine + 2-Deoxy-D-ribose 1-phosphate (R02748, EC 2.4.2.1). Catalysed by purine-nucleoside phosphorylase: 121115027, 121121679.
  Adenine => 8-Hydroxyadenine. Adenine + NAD+ + H2O <=> 8-Hydroxyadenine + NADH + H+ (R12987, EC 1.17.1.4). Catalysed by xanthine dehydrogenase/oxidase: 121122557, 121123168, 121124867, 121129430.
  8-Hydroxyadenine => 2,8-Dihydroxyadenine. 8-Hydroxyadenine + NAD+ + H2O <=> 2,8-Dihydroxyadenine + NADH + H+ (R12988, EC 1.17.1.4). Catalysed by xanthine dehydrogenase/oxidase: 121122557, 121123168, 121124867, 121129430.
  8-Hydroxyadenine => 2,8-Dihydroxyadenine. 8-Hydroxyadenine + H2O + Oxygen <=> 2,8-Dihydroxyadenine + Hydrogen peroxide (R12990, EC 1.17.3.2). Catalysed by xanthine dehydrogenase/oxidase: 121122557, 121123168, 121124867, 121129430.
  Adenine => 8-Hydroxyadenine. Adenine + H2O + Oxygen <=> 8-Hydroxyadenine + Hydrogen peroxide (R12989, EC 1.17.3.2). Catalysed by xanthine dehydrogenase/oxidase: 121122557, 121123168, 121124867, 121129430.
  AMP <=> Adenine. AMP + Diphosphate <=> Adenine + 5-Phospho-alpha-D-ribose 1-diphosphate (R00190, EC 2.4.2.7). Catalysed by adenine phosphoribosyltransferase: Aprt.
  Adenosine <=> AMP. ATP + Adenosine <=> ADP + AMP (R00185, EC 2.7.1.20). Catalysed by adenosine kinase: Adk2 (121117869), 121124143.
  Adenosine <=> Adenine. Adenosine + Orthophosphate <=> Adenine + alpha-D-Ribose 1-phosphate (R01561, EC 2.4.2.1). Catalysed by purine-nucleoside phosphorylase: 121115027, 121121679.
  Xanthine => Xanthosine 5'-phosphate. Xanthosine 5'-phosphate + Diphosphate <=> Xanthine + 5-Phospho-alpha-D-ribose 1-diphosphate (R02142, EC 2.4.2.8). Catalysed by hypoxanthine phosphoribosyltransferase: 121116992, 121121921.
  Xanthosine 5'-phosphate => Xanthosine. Xanthosine 5'-phosphate + H2O <=> Xanthosine + Orthophosphate (R02719, EC 3.1.3.5). Catalysed by 5'-nucleotidase: 121117483, Nt5b; 5'-nucleotidase: 121114354, 121114361, 121114582, 121122401, 121124714, 121129831, 121130647.
  Xanthosine <=> Xanthine. Xanthosine + Orthophosphate <=> Xanthine + alpha-D-Ribose 1-phosphate (R02297, EC 2.4.2.1). Catalysed by purine-nucleoside phosphorylase: 121115027, 121121679.
  ADP => AMP. ADP + H2O <=> AMP + Orthophosphate (R00122, EC 3.6.1.5). Catalysed by apyrase: 121122174.
  P1,P4-Bis(5'-adenosyl)tetraphosphate => ATP. P1,P4-Bis(5'-adenosyl)tetraphosphate + H2O <=> ATP + AMP (R00184, EC 3.6.1.17). Catalysed by bis(5'-nucleosidyl)-tetraphosphatase: Datp (121126411).
  ATP => ADP. ATP + H2O <=> ADP + Orthophosphate (R00086, EC 3.6.1.5, 3.6.1.-). Catalysed by adenosinetriphosphatase: 121116039, 121131787, 121131792; apyrase: 121122174.
  ATP => 3',5'-Cyclic AMP. ATP <=> 3',5'-Cyclic AMP + Diphosphate (R00089, EC 4.6.1.1). Catalysed by adenylate cyclase 1: 121126640; adenylate cyclase 2: 121114334, 121122242; adenylate cyclase 8: 121118136; adenylate cyclase 9: Ac13E (121114776).
  3',5'-Cyclic AMP => AMP. 3',5'-Cyclic AMP + H2O <=> AMP (R00191, EC 3.1.4.17, 3.1.4.53). Catalysed by cAMP-specific phosphodiesterase 4: 121114280, 121114281, 121114791; cGMP-dependent 3',5'-cyclic phosphodiesterase: 121122608; high affinity cAMP-specific and IBMX-insensitive 3',5'-cyclic phosphodiesterase 8: 121116740; cAMP and cAMP-inhibited cGMP 3',5'-cyclic phosphodiesterase 10: 121117081.
  GMP => IMP. IMP + Ammonia + NADP+ <=> GMP + NADPH + H+ (R01134, EC 1.7.1.7). Catalysed by GMP reductase: 121121742.
  Guanine => GMP. GMP + Diphosphate <=> Guanine + 5-Phospho-alpha-D-ribose 1-diphosphate (R01229, EC 2.4.2.8). Catalysed by hypoxanthine phosphoribosyltransferase: 121116992, 121121921.
  GDP => GMP. GDP + H2O <=> GMP + Orthophosphate (R00328, EC 3.6.1.5, 3.6.1.6). Catalysed by apyrase: 121122174; ectonucleoside triphosphate diphosphohydrolase 5/6: 121122701, 121125845; soluble calcium-activated nucleotidase 1: 121122824, 121122825, 121126596.
  dGMP <=> Deoxyguanosine. dGMP + H2O <=> Deoxyguanosine + Orthophosphate (R01968, EC 3.1.3.5). Catalysed by 5'-nucleotidase: 121117483, Nt5b; 5'-nucleotidase: 121114354, 121114361, 121114582, 121122401, 121124714, 121129831, 121130647.
  Deoxyguanosine <=> dGMP. ATP + Deoxyguanosine <=> ADP + dGMP (R01967, EC 2.7.1.145). Catalysed by deoxynucleoside kinase: 121121677, 121122856.
  dGMP <=> dGDP. ATP + dGMP <=> ADP + dGDP (R02090, EC 2.7.4.8). Catalysed by guanylate kinase: 121118927, 121123730.
  N6-Succino-2-amino-2'-deoxyadenylate => dZMP. N6-Succino-2-amino-2'-deoxyadenylate <=> dZMP + Fumarate (R12851, EC 4.3.2.2). Catalysed by adenylosuccinate lyase: Adsl.
  dZMP => dZDP. dZMP + ATP <=> dZDP + ADP (R12852, EC 2.7.4.8). Catalysed by guanylate kinase: 121118927, 121123730.
  dZDP => dZTP. dZDP + ATP <=> dZTP + ADP (R12853, EC 2.7.4.6). Catalysed by nucleoside-diphosphate kinase: 121123613, awd, nmdyn-D7.
  Deoxyguanosine <=> Guanine. Deoxyguanosine + Orthophosphate <=> Guanine + 2-Deoxy-D-ribose 1-phosphate (R01969, EC 2.4.2.1). Catalysed by purine-nucleoside phosphorylase: 121115027, 121121679.
  GTP => GDP. GTP + H2O <=> GDP + Orthophosphate (R00335, EC 3.6.1.5). Catalysed by apyrase: 121122174.
  Guanosine 3'-diphosphate 5'-triphosphate <=> Guanosine 3',5'-bis(diphosphate). Guanosine 3'-diphosphate 5'-triphosphate + H2O <=> Guanosine 3',5'-bis(diphosphate) + Orthophosphate (R03409, EC 3.6.1.11). Catalysed by exopolyphosphatase: 121124442.
  GTP => 3',5'-Cyclic GMP. GTP <=> 3',5'-Cyclic GMP + Diphosphate (R00434, EC 4.6.1.1, 4.6.1.2). Catalysed by guanylate cyclase, other: 121126828, 121128601, Gyc88E (121129806); adenylate cyclase 1: 121126640; adenylate cyclase 2: 121114334, 121122242; adenylate cyclase 8: 121118136; adenylate cyclase 9: Ac13E; atrial natriuretic peptide receptor 1: 121120605.
  3',5'-Cyclic GMP => GMP. 3',5'-Cyclic GMP + H2O <=> GMP (R01234, EC 3.1.4.17, 3.1.4.35). Catalysed by retinal rod rhodopsin-sensitive cGMP 3',5'-cyclic phosphodiesterase subunit delta: PrBP (139905259); high affinity cGMP-specific 3',5'-cyclic phosphodiesterase 9: 121128929; cGMP-specific 3',5'-cyclic phosphodiesterase: Pde11 (121117326); cGMP-specific 3',5'-cyclic phosphodiesterase, invertebrate: Pde6 (121125172); cGMP-dependent 3',5'-cyclic phosphodiesterase: 121122608; cAMP and cAMP-inhibited cGMP 3',5'-cyclic phosphodiesterase 10: 121117081.
  GTP => P1,P4-Bis(5'-guanosyl) tetraphosphate. P1,P4-Bis(5'-guanosyl) tetraphosphate + H2O <=> GTP + GMP (R01232, EC 3.6.1.17). Catalysed by bis(5'-nucleosidyl)-tetraphosphatase: Datp.
  ITP => IDP. ITP + H2O <=> IDP + Orthophosphate (R00719, EC 3.6.1.5). Catalysed by apyrase: 121122174.
  IDP <=> ITP. ATP + IDP <=> ADP + ITP (R00722, EC 2.7.4.6). Catalysed by nucleoside-diphosphate kinase: 121123613, awd, nmdyn-D7.
  IDP => IMP. IDP + H2O <=> IMP + Orthophosphate (R00961, EC 3.6.1.5, 3.6.1.6). Catalysed by apyrase: 121122174; ectonucleoside triphosphate diphosphohydrolase 5/6: 121122701, 121125845; soluble calcium-activated nucleotidase 1: 121122824, 121122825, 121126596.
  ADP-ribose => D-Ribose 5-phosphate. ADP-ribose + H2O <=> AMP + D-Ribose 5-phosphate (R01054, EC 3.6.1.13). Catalysed by ADP-ribose diphosphatase: 121128810.
  alpha-D-Ribose 1-phosphate <=> D-Ribose 5-phosphate (R01057, EC 5.4.2.2, 5.4.2.7). Catalysed by phosphoglucomutase: Pgm1 (121117711); phosphoglucomutase / phosphopentomutase: Pgm2a (121131942).
  P1,P4-Bis(5'-xanthosyl) tetraphosphate => XTP. P1,P4-Bis(5'-xanthosyl) tetraphosphate + H2O <=> XTP + Xanthosine 5'-phosphate (R02805, EC 3.6.1.17). Catalysed by bis(5'-nucleosidyl)-tetraphosphatase: Datp.
  dIDP <=> dITP. ATP + dIDP <=> ADP + dITP (R03530, EC 2.7.4.6). Catalysed by nucleoside-diphosphate kinase: 121123613, awd, nmdyn-D7.
  Sulfate => Adenylyl sulfate. ATP + Sulfate <=> Diphosphate + Adenylyl sulfate (R00529, EC 2.7.7.4). Catalysed by 3'-phosphoadenosine 5'-phosphosulfate synthase: Papss (121122598).
  Adenylyl sulfate => 3'-Phosphoadenylyl sulfate. ATP + Adenylyl sulfate <=> ADP + 3'-Phosphoadenylyl sulfate (R00509, EC 2.7.1.25). Catalysed by 3'-phosphoadenosine 5'-phosphosulfate synthase: Papss.

Compounds on the reference map, across all species:
ATP; ADP; CO2; Ammonia; AMP; GDP; Glycine; DNA; GTP; RNA; Glyoxylate; 3'-Phosphoadenylyl sulfate; Adenosine 3',5'-bisphosphate; Sulfate; L-Glutamine; ITP; Urea; IDP; D-Ribose 5-phosphate; 5-Phospho-alpha-D-ribose 1-diphosphate; IMP; dATP; GMP; Adenine; Carbamoyl phosphate; dADP; Oxalate; Adenosine; Adenylyl sulfate; Guanine; Hypoxanthine; dGTP; HCO3-; Inosine; ADP-ribose; Deoxyguanosine; dAMP; dGDP; dGMP; Urate; Xanthine; Guanosine; Allantoate; Deoxyadenosine; 3',5'-Cyclic AMP; (S)-Ureidoglycolate; alpha-D-Ribose 1-phosphate; Xanthosine 5'-phosphate; XTP; Oxalureate; 3',5'-Cyclic GMP; Guanosine 3',5'-bis(diphosphate); P1,P4-Bis(5'-adenosyl)tetraphosphate; P1,P4-Bis(5'-guanosyl) tetraphosphate; dIDP; dITP; 3'-AMP; Oxamate; Xanthosine; (S)-Ureidoglycine; (R)(-)-Allantoin; (S)-Allantoin; 2',3'-Cyclic AMP; N-Formiminoglycine; 5-Phosphoribosylamine; Aminoimidazole ribotide; Adenosine tetraphosphate; Inosine 5'-tetraphosphate; N6-(1,2-Dicarboxyethyl)-AMP; 5'-Phosphoribosylglycinamide; 5-Amino-4-imidazolecarboxyamide; 5'-Phosphoribosyl-N-formylglycinamide; P1,P4-Bis(5'-xanthosyl) tetraphosphate; Guanosine 3'-diphosphate 5'-triphosphate; 2-(Formamido)-N1-(5'-phosphoribosyl)acetamidine; 1-(5'-Phosphoribosyl)-5-amino-4-imidazolecarboxamide; 1-(5'-Phosphoribosyl)-5-formamido-4-imidazolecarboxamide; 1-(5-Phospho-D-ribosyl)-5-amino-4-imidazolecarboxylate; 1-(5'-Phosphoribosyl)-5-amino-4-(N-succinocarboxamide)-imidazole; 5-Aminoimidazole; Deoxyinosine; Urate-3-ribonucleoside; 5-Ureido-4-imidazole carboxylate; 5-Amino-4-imidazole carboxylate; Acetyl adenylate; Guanosine 3'-phosphate; 2',3'-Cyclic GMP; Imidazolone; 2'-Deoxyinosine 5'-phosphate; P1,P3-Bis(5'-adenosyl) triphosphate; 5'-Benzoylphosphoadenosine; 5'-Butyrylphosphoinosine; 5-Hydroxyisourate; 5-Hydroxy-2-oxo-4-ureido-2,5-dihydro-1H-imidazole-5-carboxylate; 5-Carboxyamino-1-(5-phospho-D-ribosyl)imidazole; N6-Succino-2-amino-2'-deoxyadenylate; dZMP; dZDP; dZTP; 8-Hydroxyadenine; 2,8-Dihydroxyadenine

Modules complete in this genome:
  Adenine ribonucleotide biosynthesis, IMP => ADP,ATP (M00049)
  Guanine ribonucleotide biosynthesis, IMP => GDP,GTP (M00050)
  Deoxyribonucleotide biosynthesis, ADP/GDP/CDP/UDP => dATP/dGTP/dCTP/dUTP (M00053)
  PRPP biosynthesis, ribose-5P => PRPP (M00005)
  Guanine ribonucleotide degradation, GMP => Urate (M00959)
  Adenine ribonucleotide degradation, AMP => Urate (M00958)

Related pathways:
  Pentose phosphate pathway; Arginine biosynthesis; Alanine, aspartate and glutamate metabolism; Glycine, serine and threonine metabolism; Histidine metabolism; Glyoxylate and dicarboxylate metabolism; Thiamine metabolism; Riboflavin metabolism; Folate biosynthesis
